Lipid metabolism > fatty acid biosynthesis > fatty acid desaturation > delta-12/delta-15 fatty acid desaturase (FAD2/3/6-8)
Aegilops tauschii, MapMan bin assignment (PLAZA 5.0)

Identifier: 5.1.7.3
Parent bin: Lipid metabolism > fatty acid biosynthesis > fatty acid desaturation

Genes assigned to this bin (9):
- AET6Gv20707300
- AET2Gv20158000
- AET1Gv20255600
- AET5Gv20394400
- AET4Gv20279700
- AET6Gv20705500
- AET2Gv20386300
- AET4Gv20505800
- AET6Gv20708000
